Pathway: Folate transport and metabolism - Streptomyces albidicamelliae
KEGG pathway sabd04981
Organism: Streptomyces albidicamelliae (Prokaryotes > Bacteria > Actinomycetota > Streptomyces)
Genes are placed on KEGG's reference pathway by orthology. The organism may not use every step.
Only part of this genome's gene assignments is listed here.
Class: Organismal Systems > Digestive system

Genes:
mmuM (N8I86_29315): homocysteine S-methyltransferase [K00547; EC 2.1.1.10]
metH (N8I86_09175): 5-methyltetrahydrofolate--homocysteine methyltransferase [K00548; EC 2.1.1.13]
N8I86_23440: glycine hydroxymethyltransferase [K00600; EC 2.1.2.1]
N8I86_26380: serine hydroxymethyltransferase [K00600; EC 2.1.2.1]
